Transport, extracellular in Mycobacterium triviale DSM 44153
Subsystem of EMBL GEMs Mycobacterium triviale DSM 44153, a genome-scale metabolic model of Mycobacterium triviale DSM 44153. It holds 24 reactions and 12 genes.
The model file names no subsystems; reactions are grouped by the subsystem or pathway that their identifiers have in BiGG, VMH, KEGG or MetaCyc, so a group may be only a fragment of its pathway.

1. 4 aminobutyrate reversible transport in via proton symport (ABUTt2r)
   4-Aminobutanoate [extracellular space] + H+ [extracellular space] <=> 4-Aminobutanoate [cytosol] + H+ [cytosol]

2. Acetaldehyde reversible transport (ACALDt)
   Acetaldehyde [extracellular space] <=> Acetaldehyde [cytosol]
   Genes: none (spontaneous)

3. L arganine reversible transport via proton symport (ARGt2r)
   L-Arginine [extracellular space] + H+ [extracellular space] => L-Arginine [cytosol] + H+ [cytosol]
   Genes: WP_085110710.1

4. Benzoate transport (diffusion) (BZt)
   Benzoate [extracellular space] <=> Benzoate [cytosol]
   Genes: none (spontaneous)

5. CAATPS
   ATP [cytosol] + 2 Calcium [cytosol] + H2O [cytosol] => ADP [cytosol] + Phosphate [cytosol] + 2 Calcium [extracellular space] + H+ [extracellular space]
   Genes: WP_085109450.1

6. Citrate transport via succinate antiport (CITt7)
   Succinate [cytosol] + Citrate [extracellular space] => Citrate [cytosol] + Succinate [extracellular space]

7. CO2 transporter via diffusion (CO2t)
   CO2 [extracellular space] <=> CO2 [cytosol]
   Genes: none (spontaneous)

8. Deoxyinosine transport in via proton symport (DINSt2)
   Deoxyinosine [extracellular space] + H+ [extracellular space] => Deoxyinosine [cytosol] + H+ [cytosol]

9. Ethanolamine transport via diffusion  extracellular (ETHAt)
   Ethanolamine [extracellular space] <=> Ethanolamine [cytosol]

10. H2O transport via diffusion (H2Ot)
   H2O [extracellular space] <=> H2O [cytosol]
   Genes: none (spontaneous)

11. H2St
   Hydrogen sulfide [extracellular space] <=> Hydrogen sulfide [cytosol]
   Genes: none (spontaneous)

12. Hypoxanthine transport (HYXNt)
   Hypoxanthine [extracellular space] <=> Hypoxanthine [cytosol]

13. Potassium reversible transport  via proton symport (Kt2r)
   H+ [extracellular space] + Potassium [extracellular space] => H+ [cytosol] + Potassium [cytosol]
   Genes: WP_085110929.1

14. Lactose transport via proton symport (LCTSt)
   H+ [extracellular space] + Lactose [extracellular space] <=> H+ [cytosol] + Lactose [cytosol]

15. L lactate reversible transport via proton symport (L_LACt2r)
   H+ [extracellular space] + L-Lactate [extracellular space] <=> H+ [cytosol] + L-Lactate [cytosol]
   Genes: WP_085108969.1

16. Sodium proton antiporter  HNA is 11 (NAt3_1)
   Sodium [cytosol] + H+ [extracellular space] => H+ [cytosol] + Sodium [extracellular space]
   Genes: WP_085109088.1 or WP_085109090.1 or WP_085109091.1 or WP_085109092.1 or WP_085109163.1 or WP_085109309.1

17. Ammonia reversible transport (NH4t)
   Ammonium [extracellular space] <=> Ammonium [cytosol]
   Genes: none (spontaneous)

18. NO transport (diffusion) (NOt)
   Nitric oxide [extracellular space] <=> Nitric oxide [cytosol]

19. O2 transport  diffusion (O2t)
   O2 [extracellular space] <=> O2 [cytosol]
   Genes: none (spontaneous)

20. L proline reversible transport via proton symport (PROt2r)
   H+ [extracellular space] + L-Proline [extracellular space] <=> H+ [cytosol] + L-Proline [cytosol]
   Genes: WP_085111074.1

21. Pyruvate transport in via proton symport (PYRt2)
   H+ [extracellular space] + Pyruvate [extracellular space] <=> H+ [cytosol] + Pyruvate [cytosol]
   Genes: WP_085108969.1

22. Spermidine transport out via proton antiport (SPMDt3)
   Spermidine [cytosol] + H+ [extracellular space] => H+ [cytosol] + Spermidine [extracellular space]
   Genes: WP_085110826.1

23. Thymidine transport in via sodium symport (THMDt4)
   Sodium [extracellular space] + Thymidine [extracellular space] => Sodium [cytosol] + Thymidine [cytosol]

24. Xanthine reversible transport (XANt)
   Xanthine [extracellular space] <=> Xanthine [cytosol]

Genes: WP_085110710.1, WP_085109450.1, WP_085110929.1, WP_085108969.1, WP_085109088.1, WP_085109090.1, WP_085109091.1, WP_085109092.1, WP_085109163.1, WP_085109309.1, WP_085111074.1, WP_085110826.1